Organism: Oceanicola D3, genome GCF_006351965.1 (Alphaproteobacteria); 6 of 6 orthologous groups of one pathway present.

- GdhA, Glutamate dehydrogenase (COG0334; EC 1.4.1.2;EC 1.4.1.4): FHY55_RS13600 (WP_140014713.1, 476 aa)
- GlnA, Glutamine synthetase (COG0174; EC 6.3.1.2): FHY55_RS06855 (WP_140013477.1, 454 aa), FHY55_RS11035 (WP_140014246.1, 468 aa), FHY55_RS12620 (WP_140014533.1, 485 aa), FHY55_RS15630 (WP_140015073.1, 434 aa), FHY55_RS15640 (WP_140015075.1, 451 aa)
- GltB1, Glutamate synthase domain 1 (COG0067; EC 1.4.1.13): FHY55_RS01075 (WP_140012427.1, 1513 aa)
- GltB2, Glutamate synthase domain 2 (COG0069; EC 1.4.1.13): FHY55_RS01075 (WP_140012427.1, 1513 aa), FHY55_RS20080 (WP_140015878.1, 499 aa)
- GltB3, Glutamate synthase domain 3 (COG0070; EC 1.4.1.13): FHY55_RS01075 (WP_140012427.1, 1513 aa)
- GltD, NADPH-dependent glutamate synthase small chain (COG0493; EC 1.4.1.13): FHY55_RS01085 (WP_140012429.1, 478 aa), FHY55_RS07665 (WP_140013623.1, 445 aa), FHY55_RS18950 (WP_140015675.1, 670 aa)

Pathway or system: Glutamine biosynthesis.
